MapMan bin: Protein modification > phosphorylation > protein kinase (TLK)
Species: Erigeron canadensis
Database: MapMan bin assignment (PLAZA 5.0)
Identifier: 18.4.20
Parent bin: Protein modification > phosphorylation

Genes assigned to this bin (3):
- ECA238G1299
- ECA238G4738
- ECA240G3152
